Organism: Natrinema saccharevitans. Proteins placed by automatic annotation (unreviewed entries).

Sub-pathway: L-homocysteine from S-adenosyl-L-homocysteine
Step 1 of 1: adenosylhomocysteinase (EC 3.13.2.1). Genes: ahcY (A6E15_16635, A0A1S8B0A2)
  S-adenosyl-L-homocysteine + H2O = L-homocysteine + adenosine [RHEA:21708]

Pathway: L-homocysteine biosynthesis (amino-acid biosynthesis) in Natrinema saccharevitans.
